# RNA biosynthesis > RNA polymerase II-dependent transcription > transcription elongation > SPT4-SPT5 transcription elongation complex > component SPT4

Organism: Brassica oleracea
Source: MapMan bin assignment (PLAZA 5.0)

Genes assigned to this bin (1):
- BolC2t12361H

Identifier: 15.3.5.3.1
Parent bin: RNA biosynthesis > RNA polymerase II-dependent transcription > transcription elongation > SPT4-SPT5 transcription elongation complex
